Tetrahydrofolylpolyglutamate biosynthesis in Dipodomys ordii

Class: Cofactor biosynthesis. Proteins placed by automatic annotation (unreviewed entries).

Member: tetrahydrofolate synthase (EC 6.3.2.17). Genes: Fpgs (A0A1S3FM76)
  (6S)-5,6,7,8-tetrahydrofolyl-(gamma-L-Glu)(n) + L-glutamate + ATP = (6S)-5,6,7,8-tetrahydrofolyl-(gamma-L-Glu)(n+1) + ADP + phosphate + H(+) [RHEA:10580]
